A KEGG organism pathway
Organism: Aristolochia californica (Eukaryotes > Plants > other Core angiosperms > Birthwort family)
Projected from a reference pathway through KEGG orthologs, so not all of it need apply to this organism.
Only part of this genome's gene assignments is listed here.

## Genes
  137938841: DNA polymerase delta subunit 2 [K02328]
  137944363: single-strand DNA-binding protein [K03111]
  137941498: DNA polymerase delta subunit 3 [K03504]
  137949009: DNA polymerase delta subunit 4 [K03505]
  137938586: DNA mismatch repair protein MutS2 [K07456]
  137944856: replication protein A 70 kDa DNA-binding subunit A-like [K07466]
  137951367: replication protein A 70 kDa DNA-binding subunit B [K07466]
  137953159: DNA mismatch repair protein MLH1 [K08734]
  137936262: DNA mismatch repair protein MSH2 [K08735]
  137943896: DNA mismatch repair protein MSH3 [K08736]
  137960405: replication factor A3 [K10740]
  137940432: DNA ligase 1 [K10747; EC 6.5.1.1, 6.5.1.6, 6.5.1.7]
  137948684: replication factor C subunit 1 [K10754]
  137946180: replication factor C subunit 2 [K10755]
  137947709: uncharacterized protein [K10756]
  137959270: DNA mismatch repair protein PMS2 [K10858]

The pathway described above: Mismatch repair - Aristolochia californica
KEGG pathway acak03430
Class: Genetic Information Processing > Replication and repair

DNA mismatch repair (MMR) is a highly conserved biological pathway that plays a key role in maintaining genomic stability. MMR corrects DNA mismatches generated during DNA replication, thereby preventing mutations from becoming permanent in dividing cells. MMR also suppresses homologous recombination and was recently shown to play a role in DNA damage signaling. Defects in MMR are associated with genome-wide instability, predisposition to certain types of cancer including HNPCC, resistance to certain chemotherapeutic agents, and abnormalities in meiosis and sterility in mammalian systems. The Escherichia coli MMR pathway has been extensively studied and is well characterized. In E. coli, the mismatch-activated MutS-MutL-ATP complex licenses MutH to incise the nearest unmethylated GATC sequence. UvrD and an exonuclease generate a gap. This gap is filled by pol III and DNA ligase. The GATC sites are then methylated by Dam. Several human MMR proteins have been identified based on their homology to E. coli MMR proteins. These include human homologs of MutS and MutL. Although E. coli MutS and MutL proteins are homodimers, human MutS and MutL homologs are heterodimers. The role of hemimethylated dGATC sites as a signal for strand discrimination is not conserved from E. coli to human. Human MMR is presumed to be nick-directed in vivo, and is thought to discriminate daughter and template strands using a strand-specific nick.
